A KEGG organism pathway
Organism: Priestia megaterium QM B1551 (Prokaryotes > Bacteria > Bacilli > Priestia)
The steps and any description are KEGG's general ones. This genome's genes are matched to them by orthology.

Genes
  ddl (BMQ_0219): D-alanine--D-alanine ligase [K01921; EC 6.3.2.4]
  alr (BMQ_0226): alanine racemase [K01775; EC 5.1.1.1]
  BMQ_0220: UDP-N-acetylmuramoyl-tripeptide--D-alanyl-D-alanine ligase family protein [K01929; EC 6.3.2.10]
  murF (BMQ_0783): putative UDP-N-acetylmuramoyl-tripeptide--D-alanyl-D-alanine ligase [K01929; EC 6.3.2.10]
  mraY (BMQ_4278): phospho-N-acetylmuramoyl-pentapeptide-transferase [K01000; EC 2.7.8.13]
  murG (BMQ_3029): undecaprenyldiphospho-muramoylpentapeptide beta-N-acetylglucosaminyltransferase [K02563; EC 2.4.1.227]
  BMQ_0477: putative D-alanyl-D-alanine carboxypeptidase [K07260; EC 3.4.17.14]
  BMQ_2889: D-alanyl-D-alanine carboxypeptidase [K07260; EC 3.4.17.14]
  BMQ_3490: conserved hypothetical protein [K07260; EC 3.4.17.14]

This pathway is Vancomycin resistance - Priestia megaterium QM B1551.
KEGG pathway bmq01502
Class: Human Diseases > Drug resistance: antimicrobial
